# Carbohydrate metabolism > sucrose metabolism > biosynthesis > cytosolic phosphoglucose isomerase

Organism: Carpinus fangiana
Source: MapMan bin assignment (PLAZA 5.0)

Genes assigned to this bin (2):
- Cfa018145
- Cfa022173

Identifier: 3.1.2.4
Parent bin: Carbohydrate metabolism > sucrose metabolism > biosynthesis
